EMBL GEMs Halofilum ochraceum XJ16: Folate biosynthesis
Organism: Halofilum ochraceum XJ16
3 reactions and 2 genes.
The model file names no subsystems; reactions are grouped by the subsystem or pathway that their identifiers have in BiGG, VMH, KEGG or MetaCyc, so a group may be only a fragment of its pathway.

1. Dihydroneopterin aldolase (DHNPA_1)
   Dihydroneopterin → Glycolaldehyde + 2 Amino 4 hydroxy 6 hydroxymethyl 7 8 dihydropteridine  (cytosol)

2. Dihydropteroate synthase (DHPS)
   4-Aminobenzoate + 2 Amino 4 hydroxy 6 hydroxymethyl 7 8 dihydropteridine → Dihydropteroate + H2O  (cytosol)
   Genes: WP_083330878.1

3. PABB, EC 2.6.1.85
   Chorismate + Ammonium → 4-amino-4-deoxychorismate + H2O  (cytosol)
   Genes: WP_067561034.1

Genes: WP_083330878.1, WP_067561034.1